Path2Models BMID000000140283: Naphthalene degradation
Organism: Listeria ivanovii (strain ATCC BAA-678 / PAM 55)
2 reactions and 1 gene.
The model assigns no subsystems; reactions are grouped by the KEGG pathway of their KEGG reaction, so a group may be only a fragment of its pathway. Arrows are two-way because the pipeline did not curate directions.

1. 1-hydroxymethylnaphthalene:NAD+ oxidoreductase (MNXR16994_i), EC 1.1.1.1
   H(+) + NADH(2-) + 1-naphthaldehyde <=> (1-naphthyl)methanol + NAD(+)  (intracellular)
   Genes: LIV_1600

2. (2-naphthyl)methanol:NAD+ oxidoreductase (MNXR12173_i), EC 1.1.1.1, 1.1.1.90
   H(+) + NADH(2-) + 2-naphthaldehyde <=> (2-naphthyl)methanol + NAD(+)  (intracellular)
   Genes: LIV_1600